One subsystem of Gut microbiome atlas model msp_1861, a genome-scale metabolic model of unclassified Fusobacterium (metagenomic species pangenome msp_1861): 11 reactions.
The model file names no subsystems; reactions are grouped by the subsystem or pathway that their identifiers have in BiGG, VMH, KEGG or MetaCyc, so a group may be only a fragment of its pathway.

1. sn-Glycero-3-phosphocholine glycerophosphohydrolase, EC 3.1.4.2, 3.1.4.46
   H2O + Glycerophosphocholine -> Glycerol-3-phosphate + Choline  (cytosol)

2. sn-Glycerol-3-phosphate:(acceptor) 2-oxidoreductase, EC 1.1.99.5
   FAD + Glycerol-3-phosphate <-> Glycerone-phosphate + FADH2  (cytosol)

3. sn-Glycerol-3-phosphate:NAD+ 2-oxidoreductase, EC 1.1.1.8, 1.1.1.94, 1.1.1.261
   NADH + H+ + Glycerone-phosphate -> NAD + Glycerol-3-phosphate  (cytosol)

4. CTP:sn-glycerol-3-phosphate cytidylyltransferase, EC 2.7.7.39
   CTP + Glycerol-3-phosphate <-> PPi + CDPglycerol  (cytosol)

5. CDPdiacylglycerol:sn-glycerol-3-phosphate 3-phosphatidyltransferase, EC 2.7.8.5
   Glycerol-3-phosphate + CDP-diacylglycerol -> CMP + Phosphatidylglycerophosphate  (cytosol)

6. Phosphatidylglycerophosphate phosphohydrolase, EC 3.1.3.27
   H2O + Phosphatidylglycerophosphate -> Phosphate + H+ + Phosphatidylglycerol  (cytosol)

7. cardiolipin synthase, EC 2.7.8.-
   2 Phosphatidylglycerol <-> Glycerol + Cardiolipin  (cytosol)

8. sn-Glycerol-3-phosphate:NADP+ 2-oxidoreductase, EC 1.1.1.261, 1.1.1.94
   NADPH + H+ + Glycerone-phosphate -> NADP + Glycerol-3-phosphate  (cytosol)

9. sn-Glycero-3-phosphoethanolamine glycerophosphohydrolase, EC 3.1.4.2, 3.1.4.46
   H2O + Glycerophosphoethanolamine -> Glycerol-3-phosphate + Aminoethanol  (cytosol)

10. CTP:phosphatidate cytidyltransferase, EC 2.7.7.41
   CTP + 1,2-diacyl-sn-glycerol 3-phosphate <-> PPi + CDP-diacylglycerol  (cytosol)

11. Phsophatidyl-L-serine carboxy-lyase, EC 4.1.1.65
   H+ + ps_BS -> CO2 + Phosphatidylethanolamine  (cytosol)

Subsystem: Glycerophospholipid metabolism